Pathway: Vitamin B6 metabolism - Mycobacterium pseudoshottsii
KEGG pathway mpse00750
Organism: Mycobacterium pseudoshottsii (Prokaryotes > Bacteria > Actinomycetota > Mycobacterium)
Derived from the reference map by orthology, which does not show that the pathway is active here.
Class: Metabolism > Metabolism of cofactors and vitamins

## Reactions
2-Oxo-3-hydroxy-4-phosphobutanoate <=> O-Phospho-4-hydroxy-L-threonine. O-Phospho-4-hydroxy-L-threonine + 2-Oxoglutarate <=> 2-Oxo-3-hydroxy-4-phosphobutanoate + L-Glutamate (R05085, EC 2.6.1.52). Catalysed by phosphoserine aminotransferase: serC (MPSD_48090).
Pyridoxine phosphate => Pyridoxal phosphate. Pyridoxine phosphate + Oxygen <=> Hydrogen peroxide + Pyridoxal phosphate (R00278, EC 1.4.3.5). Catalysed by pyridoxamine 5'-phosphate oxidase: pdxH (MPSD_48010).
D-Ribose 5-phosphate + D-Glyceraldehyde 3-phosphate + L-Glutamine => Pyridoxal phosphate. D-Ribose 5-phosphate + D-Glyceraldehyde 3-phosphate + L-Glutamine <=> Pyridoxal phosphate + L-Glutamate + 3 H2O + Orthophosphate (R10089, EC 4.3.3.6). Catalysed by pyridoxal 5'-phosphate synthase pdxS subunit: pdxS (MPSD_21300); pyridoxal 5'-phosphate synthase pdxT subunit: pdxT (MPSD_21320).
O-Phospho-4-hydroxy-L-threonine => 4-Hydroxy-L-threonine. O-Phospho-4-hydroxy-L-threonine + H2O <=> 4-Hydroxy-L-threonine + Orthophosphate (R05086, EC 4.2.3.1). Catalysed by threonine synthase: thrC (MPSD_17740).
Pyridoxine <=> Pyridoxal. Pyridoxine + NADP+ <=> Pyridoxal + NADPH + H+ (R01708, EC 1.1.1.65). Catalysed by pyridoxine 4-dehydrogenase: MPSD_21220.
Pyridoxine <=> Pyridoxal. Pyridoxine + Oxygen <=> Pyridoxal + Hydrogen peroxide (R01711, EC 1.4.3.5). Catalysed by pyridoxamine 5'-phosphate oxidase: pdxH.
Pyridoxamine phosphate => Pyridoxal phosphate. Pyridoxamine phosphate + H2O + Oxygen <=> Pyridoxal phosphate + Ammonia + Hydrogen peroxide (R00277, EC 1.4.3.5). Catalysed by pyridoxamine 5'-phosphate oxidase: pdxH.
Pyridoxamine <=> Pyridoxal. Pyridoxamine + H2O + Oxygen <=> Pyridoxal + Ammonia + Hydrogen peroxide (R01710, EC 1.4.3.5). Catalysed by pyridoxamine 5'-phosphate oxidase: pdxH.

## Modules complete in this genome
Pyridoxal phosphate biosynthesis, R5P + glyceraldehyde-3P + glutamine => pyridoxal-P (M00916)
